Glycerol degradation via glycerol kinase pathway in Phytophthora megakarya

Class: Polyol metabolism. Proteins placed by automatic annotation (unreviewed entries).

Sub-pathway: sn-glycerol 3-phosphate from glycerol
Step 1 of 1: glycerol kinase (EC 2.7.1.30). Genes: PHMEG_00031069 (A0A225UXI5)
  glycerol + ATP = sn-glycerol 3-phosphate + ADP + H(+) [RHEA:21644]
